# Monobactam biosynthesis - Deinococcus metallilatus
KEGG pathway dmb00261
Organism: Deinococcus metallilatus (Prokaryotes > Bacteria > Deinococcota > Deinococcus)
Genes are placed on KEGG's reference pathway by orthology. The organism may not use every step.
Class: Metabolism > Biosynthesis of other secondary metabolites

Monobactams are beta-lactam antibiotics containing a monocyclic beta-lactam nucleus, which is structurally different from penicillin and cephalosporin core structures with another fused ring. This diagram shows biosynthesis of nocardicin A, a naturally occurring monobactam, via the pentapeptide formed by condensation of L-4-hydroxyphenylglycine (L-pHPG), L-arginine and L-serine. Other naturally occurring monobactams are also shown but the biosynthetic pathway is not yet fully characterized. Sulfazecin and other 3-aminomonobactamic acid derivatives are derived from serine or threonine, and tabtoxinine-beta-lactam is a phytotoxin. Aztreonam, a synthetic monobactam originally isolated as SQ 26,180 from Chromobacterium violaceum, is the first clinically used monobactam.

Reactions:
  L-Aspartate => 4-Phospho-L-aspartate. ATP + L-Aspartate <=> ADP + 4-Phospho-L-aspartate (R00480, EC 2.7.2.4). Catalysed by aspartate kinase: E5F05_13715.
  Sulfate => Adenylyl sulfate. ATP + Sulfate <=> Diphosphate + Adenylyl sulfate (R00529, EC 2.7.7.4). Catalysed by sulfate adenylyltransferase: sat (E5F05_11065).
  Pyruvate + L-Aspartate 4-semialdehyde => (2S,4S)-4-Hydroxy-2,3,4,5-tetrahydrodipicolinate. L-Aspartate 4-semialdehyde + Pyruvate <=> (2S,4S)-4-Hydroxy-2,3,4,5-tetrahydrodipicolinate + H2O (R10147, EC 4.3.3.7). Catalysed by 4-hydroxy-tetrahydrodipicolinate synthase: E5F05_01625.
  (S)-4-Hydroxymandelate => 4-Hydroxyphenylglyoxylate. (S)-4-Hydroxymandelate + Oxygen <=> 4-Hydroxyphenylglyoxylate + Hydrogen peroxide (R06633, EC 1.1.3.46). Catalysed by 4-hydroxymandelate oxidase: E5F05_18555.

Other genes on the map:
  E5F05_08635: aspartate-semialdehyde dehydrogenase [K00133; EC 1.2.1.11]
